Organism: Stecheria intestinalis. Proteins placed by automatic annotation (unreviewed entries).

Member: tRNA-guanosine(34) preQ1 transglycosylase (EC 2.4.2.29). Genes: tgt (FYJ51_09870, A0A7X2NTA6)
  7-aminomethyl-7-carbaguanine + guanosine(34) in tRNA = 7-aminomethyl-7-carbaguanosine(34) in tRNA + guanine [RHEA:24104]
Member: S-adenosylmethionine:tRNA ribosyltransferase-isomerase (EC 2.4.99.17). Genes: queA (FYJ51_10450, A0A7X2NU34)
  7-aminomethyl-7-carbaguanosine(34) in tRNA + S-adenosyl-L-methionine = epoxyqueuosine(34) in tRNA + adenine + L-methionine + 2 H(+) [RHEA:32155]
Member: epoxyqueuosine reductase (EC 1.17.99.6). Genes: queH (FYJ51_10455, A0A7X2TG37)
  epoxyqueuosine(34) in tRNA + AH2 = queuosine(34) in tRNA + A + H2O [RHEA:32159]

Pathway: tRNA-queuosine biosynthesis (trna modification) in Stecheria intestinalis.
